MapMan bin: Amino acid metabolism > degradation > lysine > D-2-hydroxyglutarate dehydrogenase
Species: Sorghum bicolor
Database: MapMan bin assignment (PLAZA 5.0)
Identifier: 4.2.4.4
Parent bin: Amino acid metabolism > degradation > lysine

Genes assigned to this bin (1):
- LOC110432907 (probable D-2-hydroxyglutarate dehydrogenase, mitochondrial)
